Organism: Macrococcus brunensis. Proteins placed by automatic annotation (unreviewed entries).

Sub-pathway: (R)-pantoate from 3-methyl-2-oxobutanoate
Step 1 of 2: 3-methyl-2-oxobutanoate hydroxymethyltransferase (EC 2.1.2.11). Genes: panB (ERX27_08490, A0A4R6BBU6)
  (6R)-5,10-methylene-5,6,7,8-tetrahydrofolate + 3-methyl-2-oxobutanoate + H2O = 2-dehydropantoate + (6S)-5,6,7,8-tetrahydrofolate [RHEA:11824]
Step 2 of 2: 2-dehydropantoate 2-reductase (EC 1.1.1.169). Genes: ERX27_10970 (A0A4R6BAM3)
  (R)-pantoate + NADP(+) = 2-dehydropantoate + NADPH + H(+) [RHEA:16233]

Sub-pathway: beta-alanine from L-aspartate
Step 1 of 1: aspartate 1-decarboxylase (EC 4.1.1.11). Genes: panD (ERX27_08480, A0A4R6BBU5)
  L-aspartate + H(+) = beta-alanine + CO2 [RHEA:19497]

Sub-pathway: (R)-pantothenate from (R)-pantoate and beta-alanine
Step 1 of 1: pantoate--beta-alanine ligase (AMP-forming) (EC 6.3.2.1). Genes: panC (ERX27_08485, A0A4R6BBT7)
  (R)-pantoate + beta-alanine + ATP = (R)-pantothenate + AMP + diphosphate + H(+) [RHEA:10912]

Pathway: (R)-pantothenate biosynthesis (cofactor biosynthesis) in Macrococcus brunensis.
